MapMan bin: Secondary metabolism > terpenoids > methylerythritol phosphate (MEP) pathway > 4-hydroxy-3-methylbut-2-enyl diphosphate synthase
Species: Brachypodium distachyon
Database: MapMan bin assignment (PLAZA 5.0)
Identifier: 9.1.2.7
Parent bin: Secondary metabolism > terpenoids > methylerythritol phosphate (MEP) pathway

Genes assigned to this bin (1):
- LOC100838320 (4-hydroxy-3-methylbut-2-en-1-yl diphosphate synthase (ferredoxin), chloroplastic)
